IMP biosynthesis via salvage pathway in Huiozyma naganishii CBS 8797

Class: Purine metabolism. Proteins placed by automatic annotation (unreviewed entries).

Other members. Genes: KNAG0B03390 (KNAG_0B03390, J7S4T2)
